Pathway: Teichoic acid biosynthesis - Methylosinus sporium
KEGG pathway mspr00552
Organism: Methylosinus sporium (Prokaryotes > Bacteria > Alphaproteobacteria > Methylosinus)
Genes are placed on KEGG's reference pathway by orthology. The organism may not use every step.
Only part of this genome's gene assignments is listed here.
Class: Metabolism > Glycan biosynthesis and metabolism

Teichoic acids (TAs) are a class of cell surface glycopolymers found in the cell wall of Gram-positive bacteria. They are anionic polymers consisting of glycerol phosphate (GroP) or ribitol phosphate (RboP) repeat units linked by phosphodiester bonds. There are two types of teichoic acids: wall teichoic acid (WTA), which is attached to peptidoglycan by a disaccharide linkage unit, and lipoteichoic acid (LTA), which is attached to the plasma membrane by the Glc-DAG anchor. The repat units of both WTA and LTA may further be modified by glycosyl residues and/or D-alanine esters, generating structural variations.

Reactions
di-trans,poly-cis-Undecaprenyl diphosphate => di-trans,poly-cis-Undecaprenyl phosphate. di-trans,poly-cis-Undecaprenyl diphosphate + H2O <=> di-trans,poly-cis-Undecaprenyl phosphate + Orthophosphate (R05627, EC 3.6.1.27). Catalysed by undecaprenyl-diphosphatase: uppP (MSP5_002937).
